Bacillus velezensis Hx05
========================

Carbohydrate-active enzymes of this genome, by CAZy family (locus or protein name [GenBank protein]).
Taxonomy ID: 492670
Lineage: cellular organisms; Bacteria; Bacillati; Bacillota; Bacilli; Caryophanales; Bacillaceae; Bacillus; Bacillus subtilis group; Bacillus amyloliquefaciens group
Glycoside Hydrolases (GH) in 39 proteins; GlycosylTransferases (GT) in 42 proteins; Polysaccharide Lyases (PL) in 3 proteins; Carbohydrate Esterases (CE) in 8 proteins; Auxiliary Activitys (AA) in 1 proteins; Carbohydrate-Binding Modules (CBM) in 16 proteins

GH1
  B7L90_00770 (fragment) [AWM81919.1]
  B7L90_05115 (LacG) [AWM82657.1]
  B7L90_17625 [AWM84858.1]
  B7L90_08900 [AWM83327.1]
GH3
  B7L90_00080 [AWM81797.1]
GH4
  B7L90_03140 [AWM82318.1]
  B7L90_17550 [AWM84844.1]
  B7L90_13310 [AWM84102.1]
GH5+CBM3
  B7L90_08260 [AWM83213.1]
GH11
  B7L90_16625 [AWM84678.1]
GH13
  B7L90_00535 [AWM81879.1]
  B7L90_02960 (TreC) [AWM82284.1]
  B7L90_13880 [AWM84183.1]
GH13+CBM26
  B7L90_00625 [AWM81896.1]
GH16
  B7L90_17765 [AWM84883.1]
GH23
  B7L90_04820 [AWM82606.1]
  B7L90_08650 [AWM83279.1]
GH26
  B7L90_17640 [AWM84861.1]
GH30
  B7L90_08895 [AWM83326.1]
  B7L90_08280 [AWM83217.1]
GH32
  B7L90_18510 [AWM85284.1]
  B7L90_15640 [AWM84500.1]
  B7L90_17320 [AWM84805.1]
GH43
  B7L90_12590 [AWM83978.1]
  B7L90_17905 [AWM84902.1]
GH43+CBM6
  B7L90_08285 [AWM83218.1]
GH43+CBM91
  B7L90_07880 [AYA43355.1]
GH46
  B7L90_14570 [AWM84308.1]
GH51
  B7L90_12440 [AWM83951.1]
  B7L90_12545 [AWM83970.1]
GH53
  B7L90_05085 [AWM82651.1]
GH68
  B7L90_18505 [AWM85003.1]
GH73
  B7L90_09480 [AWM83421.1]
  B7L90_13775 [AWM84166.1]
  B7L90_16215 [AWM84607.1]
GH126
  B7L90_01215 [AWM81995.1]
GH171
  B7L90_00075 [AWM81796.1]
GT1
  B7L90_02000 [AWM82122.1]
  B7L90_08805 [AWM83308.1]
  B7L90_05180 [AWM82668.1]
GT2
  B7L90_02785 [AWM82255.1]
  B7L90_01230 [AWM81998.1]
  B7L90_02750 [AWM82248.1]
  B7L90_17260 [AWM84795.1]
  B7L90_17290 [AWM85270.1]
  B7L90_16240 [AYA43504.1]
  B7L90_15520 [AWM84480.1]
  B7L90_05520 [AWM82731.1]
  B7L90_09025 [AWM83350.1]
  B7L90_16115 [AWM84588.1]
  B7L90_03300 [AWM82348.1]
  B7L90_05650 [AWM82756.1]
  B7L90_16195 [AWM84603.1]
  B7L90_15510 [AWM84478.1]
  B7L90_15535 [AWM84483.1]
GT4
  B7L90_18425 [AWM84990.1]
  B7L90_15530 [AWM84482.1]
  B7L90_18440 [AYA43482.1]
  B7L90_09435 [AWM83413.1]
  B7L90_15540 [AWM84484.1]
  B7L90_09875 (BshA) [AWM83497.1]
  B7L90_16110 [AWM84587.1]
  B7L90_16135 [AWM84592.1]
GT8
  B7L90_17500 [AWM84836.1]
GT26
  B7L90_16205 [AWM84605.1]
GT28
  B7L90_06700 [AWM82945.1]
  B7L90_09305 [AWM83392.1]
GT51
  B7L90_09805 [AWM83483.1]
  B7L90_14010 [AWM84206.1]
  B7L90_04185 [AWM82487.1]
  B7L90_17040 [AWM84753.1]
GT119
  B7L90_17355 [AWM84811.1]
  B7L90_06695 (SpovE) [AWM82944.1]
  B7L90_16580 (FtsW) [AWM84669.1]
  B7L90_06510 [AWM82908.1]
GT122
  B7L90_15525 [AWM84481.1]
GTnc
  B7L90_02745 [AWM82247.1]
  B7L90_02755 [AWM82249.1]
  B7L90_17230 [AWM84789.1]
PL1
  B7L90_02835 [AWM82261.1]
  B7L90_17875 [AWM84896.1]
PL9
  B7L90_15960 [AWM84558.1]
CE4
  B7L90_03065 (PdaA) [AWM82305.1]
  B7L90_11595 [AWM83806.1]
  B7L90_19215 (PdaB) [AWM85287.1]
  B7L90_03940 [AWM82442.1]
  B7L90_07440 [AWM83082.1]
CE7
  B7L90_00695 [AWM81906.1]
CE9
  B7L90_15840 (NagA) [AWM84536.1]
CE14
  B7L90_09880 (Bshb1) [AWM83498.1]
AA10
  B7L90_07985 [AYA43348.1]
CBM50
  B7L90_06060 [AWM85182.1]
  B7L90_12055 [AWM83885.1]
  B7L90_10145 [AWM83542.1]
  B7L90_05415 [AWM82711.1]
  B7L90_12195 [AWM83911.1]
  B7L90_05480 [AWM82723.1]
CBM50+CBM50
  B7L90_03835 [AWM82423.1]
  B7L90_08680 [AWM83284.1]
CBM50+CBM50+CBM50+CBM50
  B7L90_08800 [AWM83307.1]
CBM50+CBM50+CBM50+CBM50+CBM50
  B7L90_03810 [AWM82419.1]
CBM50+CBM50+GH18
  B7L90_05700 [AWM82766.1]
  B7L90_19725 [AYA43472.1]